EMBL GEMs Roseovarius nanhaiticus DSM 29590: Glycerophospholipid metabolism
Organism: Roseovarius nanhaiticus DSM 29590
111 reactions and 21 genes.
The model file names no subsystems; reactions are grouped by the subsystem or pathway that their identifiers have in BiGG, VMH, KEGG or MetaCyc, so a group may be only a fragment of its pathway.

1. 2-acyl-glycerophospho-ethanolamine acyltransferase (n-C14:0)
   2-Acyl-sn-glycero-3-phosphoethanolamine (n-C14:0) + ATP + Tetradecanoate (n-C14:0) → AMP + Phosphatidylethanolamine (ditetradecanoyl, n-C14:0) + Diphosphate  (cytosol)
   Genes: WP_076530136.1

2. 2-acyl-glycerophospho-ethanolamine acyltransferase (n-C16:1)
   2-Acyl-sn-glycero-3-phosphoethanolamine (n-C16:1) + ATP + Hexadecenoate (n-C16:1) → AMP + Phosphatidylethanolamine (dihexadec-9enoyl, n-C16:1) + Diphosphate  (cytosol)
   Genes: WP_076530136.1

3. 2-acyl-glycerophospho-ethanolamine acyltransferase (n-C18:1)
   2-Acyl-sn-glycero-3-phosphoethanolamine (n-C18:1) + ATP + Octadecenoate (n-C18:1) → AMP + Phosphatidylethanolamine (dioctadec-11-enoyl, n-C18:1) + Diphosphate  (cytosol)
   Genes: WP_076530136.1

4. Acyl-(acyl carrier protein):phosphate acyltransferase (C12:0)
   Dodecanoyl-ACP (n-C12:0ACP) + H+ + Phosphate → Acyl carrier protein + Dodecanoly-phosphate (n-C12:0)  (cytosol)
   Genes: WP_076533611.1 or (WP_076531917.1 and WP_076533611.1)

5. Acyl-phosphate:glycerol-3-phosphate acyltransferase (C12:0)
   Dodecanoly-phosphate (n-C12:0) + Glycerol 3-phosphate → 1-dodecanoyl-sn-glycerol 3-phosphate + H+ + Phosphate  (cytosol)
   Genes: WP_076531136.1

6. 1-tetradecanoyl-sn-glycerol 3-phosphate O-acyltransferase (n-C12:0), EC 2.3.1.51
   1-dodecanoyl-sn-glycerol 3-phosphate + Dodecanoyl-ACP (n-C12:0ACP) → Acyl carrier protein + 1,2-didodecanoyl-sn-glycerol 3-phosphate  (cytosol)
   Genes: WP_076535275.1

7. CDP-diacylglycerol synthetase (n-C12:0), EC 2.7.7.41
   CTP + H+ + 1,2-didodecanoyl-sn-glycerol 3-phosphate → CDP-1,2-didodecanoylglycerol + Diphosphate  (cytosol)
   Genes: WP_076530134.1 or WP_076535159.1

8. Phosphatidylglycerol synthase (n-C12:0), EC 2.7.8.5
   CDP-1,2-didodecanoylglycerol + Glycerol 3-phosphate → CMP + H+ + Phosphatidylglycerophosphate (didodecanoyl, n-C12:0)  (cytosol)
   Genes: WP_076531097.1

9. Phosphatidylglycerol phosphate phosphatase (n-C14:0), EC 3.1.3.27
   H2O + Phosphatidylglycerophosphate (didodecanoyl, n-C12:0) → Phosphatidylglycerol (didodecanoyl, n-C12:0) + Phosphate  (cytosol)
   Genes: WP_076533015.1

10. Phosphatidylserine syntase (n-C12:0), EC 2.7.8.8
   CDP-1,2-didodecanoylglycerol + L-Serine → CMP + H+ + Phosphatidylserine (didodecanoyl, n-C12:0)  (cytosol)

11. Phosphatidylserine decarboxylase (n-C12:0), EC 4.1.1.65
   H+ + Phosphatidylserine (didodecanoyl, n-C12:0) → CO2 + Phosphatidylethanolamine (didodecanoyl, n-C12:0)  (cytosol)
   Genes: WP_076531324.1

12. Acylphosphatase (C12:0)
   Dodecanoly-phosphate (n-C12:0) + H2O → Dodecanoate (n-C12:0) + 2 H+ + Phosphate  (cytosol)

13. Acyl-(acyl carrier protein):phosphate acyltransferase (C14:0)
   H+ + Myristoyl-ACP (n-C14:0ACP) + Phosphate → Acyl carrier protein + Tetradecanoyl-phosphate (n-C14:0)  (cytosol)
   Genes: WP_076533611.1 or (WP_076531917.1 and WP_076533611.1)

14. Acyl-phosphate:glycerol-3-phosphate acyltransferase (C14:0)
   Glycerol 3-phosphate + Tetradecanoyl-phosphate (n-C14:0) → 1-tetradecanoyl-sn-glycerol 3-phosphate + H+ + Phosphate  (cytosol)
   Genes: WP_076531136.1

15. 1-tetradecanoyl-sn-glycerol 3-phosphate O-acyltransferase (n-C14:0), EC 2.3.1.51
   1-tetradecanoyl-sn-glycerol 3-phosphate + Myristoyl-ACP (n-C14:0ACP) → Acyl carrier protein + 1,2-ditetradecanoyl-sn-glycerol 3-phosphate  (cytosol)
   Genes: WP_076535275.1

16. CDP-diacylglycerol synthetase (n-C14:0), EC 2.7.7.41
   CTP + H+ + 1,2-ditetradecanoyl-sn-glycerol 3-phosphate → CDP-1,2-ditetradecanoylglycerol + Diphosphate  (cytosol)
   Genes: WP_076530134.1 or WP_076535159.1

17. Phosphatidylglycerol synthase (n-C14:0)
   CDP-1,2-ditetradecanoylglycerol + Glycerol 3-phosphate → CMP + H+ + Phosphatidylglycerophosphate (ditetradecanoyl, n-C14:0)  (cytosol)
   Genes: WP_076531097.1

18. Phosphatidylglycerol phosphate phosphatase (n-C14:0)
   H2O + Phosphatidylglycerophosphate (ditetradecanoyl, n-C14:0) → Phosphatidylglycerol (ditetradecanoyl, n-C14:0) + Phosphate  (cytosol)

19. Acyl-(acyl carrier protein):phosphate acyltransferase (C14:1)
   H+ + Phosphate + Cis-tetradec-7-enoyl-[acyl-carrier protein] (n-C14:1) → Acyl carrier protein + Tetradecanoyl-phosphate (n-C14:1)  (cytosol)
   Genes: WP_076533611.1 or (WP_076531917.1 and WP_076533611.1)

20. Acyl-phosphate:glycerol-3-phosphate acyltransferase (C14:1)
   Glycerol 3-phosphate + Tetradecanoyl-phosphate (n-C14:1) → 1-tetradec-7-enoyl-sn-glycerol 3-phosphate + H+ + Phosphate  (cytosol)
   Genes: WP_076531136.1

21. 1-tetradec-7-enoyl-sn-glycerol 3-phosphate O-acyltransferase (n-C14:1), EC 2.3.1.51
   1-tetradec-7-enoyl-sn-glycerol 3-phosphate + Cis-tetradec-7-enoyl-[acyl-carrier protein] (n-C14:1) → Acyl carrier protein + 1,2-ditetradec-7-enoyl-sn-glycerol 3-phosphate  (cytosol)
   Genes: WP_076535275.1

22. CDP-diacylglycerol synthetase (n-C14:1), EC 2.7.7.41
   CTP + H+ + 1,2-ditetradec-7-enoyl-sn-glycerol 3-phosphate → CDP-1,2-ditetradec-7-enoylglycerol + Diphosphate  (cytosol)
   Genes: WP_076530134.1 or WP_076535159.1

23. Phosphatidylglycerol synthase (n-C14:1)
   CDP-1,2-ditetradec-7-enoylglycerol + Glycerol 3-phosphate → CMP + H+ + Phosphatidylglycerophosphate (ditetradec-7-enoyl, n-C14:1)  (cytosol)
   Genes: WP_076531097.1

24. Phosphatidylglycerol phosphate phosphatase (n-C14:1)
   H2O + Phosphatidylglycerophosphate (ditetradec-7-enoyl, n-C14:1) → Phosphatidylglycerol (ditetradec-7-enoyl, n-C14:1) + Phosphate  (cytosol)

25. Phosphatidylserine syntase (n-C14:1)
   CDP-1,2-ditetradec-7-enoylglycerol + L-Serine → CMP + H+ + Phosphatidylserine (ditetradec-7-enoyl, n-C14:1)  (cytosol)

26. Phosphatidylserine decarboxylase (n-C14:1)
   H+ + Phosphatidylserine (ditetradec-7-enoyl, n-C14:1) → CO2 + Phosphatidylethanolamine (ditetradec-7-enoyl, n-C14:1)  (cytosol)
   Genes: WP_076531324.1

27. Acyl-(acyl carrier protein):phosphate acyltransferase (C16:0)
   H+ + Palmitoyl-ACP (n-C16:0ACP) + Phosphate → Acyl carrier protein + Hexadecanoyl-phosphate (n-C16:0)  (cytosol)
   Genes: WP_076533611.1 or (WP_076531917.1 and WP_076533611.1)

28. Acyl-phosphate:glycerol-3-phosphate acyltransferase (C16:0)
   Glycerol 3-phosphate + Hexadecanoyl-phosphate (n-C16:0) → 1-hexadecanoyl-sn-glycerol 3-phosphate + H+ + Phosphate  (cytosol)
   Genes: WP_076531136.1

29. 1-hexadecanoyl-sn-glycerol 3-phosphate O-acyltransferase (n-C16:0), EC 2.3.1.51
   1-hexadecanoyl-sn-glycerol 3-phosphate + Palmitoyl-ACP (n-C16:0ACP) → Acyl carrier protein + 1,2-dihexadecanoyl-sn-glycerol 3-phosphate  (cytosol)
   Genes: WP_076533985.1 or WP_076535275.1

30. CDP-diacylglycerol synthetase (n-C16:0), EC 2.7.7.41
   CTP + H+ + 1,2-dihexadecanoyl-sn-glycerol 3-phosphate → CDP-1,2-dihexadecanoylglycerol + Diphosphate  (cytosol)
   Genes: WP_076530134.1 or WP_076535159.1

31. Phosphatidylglycerol synthase (n-C16:0), EC 2.7.8.5
   CDP-1,2-dihexadecanoylglycerol + Glycerol 3-phosphate → CMP + H+ + Phosphatidylglycerophosphate (dihexadecanoyl, n-C16:0)  (cytosol)
   Genes: WP_076531097.1

32. Phosphatidylglycerol phosphate phosphatase (n-C16:0), EC 3.1.3.27
   H2O + Phosphatidylglycerophosphate (dihexadecanoyl, n-C16:0) → Phosphatidylglycerol (dihexadecanoyl, n-C16:0) + Phosphate  (cytosol)
   Genes: WP_076533015.1

33. Phosphatidylserine syntase (n-C16:0), EC 2.7.8.8
   CDP-1,2-dihexadecanoylglycerol + L-Serine → CMP + H+ + Phosphatidylserine (dihexadecanoyl, n-C16:0)  (cytosol)
   Genes: WP_076531323.1

34. Phosphatidylserine decarboxylase (n-C16:0), EC 4.1.1.65
   H+ + Phosphatidylserine (dihexadecanoyl, n-C16:0) → CO2 + Phosphatidylethanolamine (dihexadecanoyl, n-C16:0)  (cytosol)
   Genes: WP_076531324.1

35. Acyl-(acyl carrier protein):phosphate acyltransferase (C16:1)
   H+ + Cis-hexadec-9-enoyl-[acyl-carrier protein] (n-C16:1) + Phosphate → Acyl carrier protein + Hexadecanoyl-phosphate (n-C16:1)  (cytosol)
   Genes: WP_076533611.1 or (WP_076531917.1 and WP_076533611.1)

36. Acyl-phosphate:glycerol-3-phosphate acyltransferase (C16:1)
   Glycerol 3-phosphate + Hexadecanoyl-phosphate (n-C16:1) → 1-hexadec-9-enoyl-sn-glycerol 3-phosphate + H+ + Phosphate  (cytosol)
   Genes: WP_076531136.1

37. 1-hexadec-7-enoyl-sn-glycerol 3-phosphate O-acyltransferase (n-C16:1), EC 2.3.1.51
   1-hexadec-9-enoyl-sn-glycerol 3-phosphate + Cis-hexadec-9-enoyl-[acyl-carrier protein] (n-C16:1) → Acyl carrier protein + 1,2-dihexadec-9-enoyl-sn-glycerol 3-phosphate  (cytosol)
   Genes: WP_076535275.1

38. CDP-diacylglycerol synthetase (n-C16:1), EC 2.7.7.41
   CTP + H+ + 1,2-dihexadec-9-enoyl-sn-glycerol 3-phosphate → CDP-1,2-dihexadec-9-enoylglycerol + Diphosphate  (cytosol)
   Genes: WP_076530134.1 or WP_076535159.1

39. Phosphatidylglycerol synthase (n-C16:1), EC 2.7.8.5
   CDP-1,2-dihexadec-9-enoylglycerol + Glycerol 3-phosphate → CMP + H+ + Phosphatidylglycerophosphate (dihexadec-9-enoyl, n-C16:1)  (cytosol)
   Genes: WP_076531097.1

40. Phosphatidylglycerol phosphate phosphatase (n-C16:1), EC 3.1.3.27
   H2O + Phosphatidylglycerophosphate (dihexadec-9-enoyl, n-C16:1) → Phosphatidylglycerol (dihexadec-9-enoyl, n-C16:1) + Phosphate  (cytosol)
   Genes: WP_076533015.1

41. Acyl-(acyl carrier protein):phosphate acyltransferase (C18:0)
   H+ + Octadecanoyl-ACP (n-C18:0ACP) + Phosphate → Acyl carrier protein + Octadecanoyl-phosphate (n-C18:0)  (cytosol)
   Genes: WP_076533611.1 or (WP_076531917.1 and WP_076533611.1)

42. Acyl-phosphate:glycerol-3-phosphate acyltransferase (C18:0)
   Glycerol 3-phosphate + Octadecanoyl-phosphate (n-C18:0) → 1-octadecanoyl-sn-glycerol 3-phosphate + H+ + Phosphate  (cytosol)
   Genes: WP_076531136.1

43. 1-octadecanoyl-sn-glycerol 3-phosphate O-acyltransferase (n-C18:0), EC 2.3.1.51
   1-octadecanoyl-sn-glycerol 3-phosphate + Octadecanoyl-ACP (n-C18:0ACP) → Acyl carrier protein + 1,2-dioctadecanoyl-sn-glycerol 3-phosphate  (cytosol)
   Genes: WP_076535275.1

44. CDP-diacylglycerol synthetase (n-C18:0), EC 2.7.7.41
   CTP + H+ + 1,2-dioctadecanoyl-sn-glycerol 3-phosphate → CDP-1,2-dioctadecanoylglycerol + Diphosphate  (cytosol)
   Genes: WP_076530134.1 or WP_076535159.1

45. Phosphatidylglycerol synthase (n-C18:0), EC 2.7.8.5
   CDP-1,2-dioctadecanoylglycerol + Glycerol 3-phosphate → CMP + H+ + Phosphatidylglycerophosphate (dioctadecanoyl, n-C18:0)  (cytosol)
   Genes: WP_076531097.1

46. Phosphatidylglycerol phosphate phosphatase (n-C18:0), EC 3.1.3.27
   H2O + Phosphatidylglycerophosphate (dioctadecanoyl, n-C18:0) → Phosphatidylglycerol (dioctadecanoyl, n-C18:0) + Phosphate  (cytosol)
   Genes: WP_076533015.1

47. Phosphatidylserine syntase (n-C18:0), EC 2.7.8.8
   CDP-1,2-dioctadecanoylglycerol + L-Serine → CMP + H+ + Phosphatidylserine (dioctadecanoyl, n-C18:0)  (cytosol)
   Genes: WP_076531323.1

48. Phosphatidylserine decarboxylase (n-C18:0), EC 4.1.1.65
   H+ + Phosphatidylserine (dioctadecanoyl, n-C18:0) → CO2 + Phosphatidylethanolamine (dioctadecanoyl, n-C18:0)  (cytosol)
   Genes: WP_076531324.1

49. Acyl-(acyl carrier protein):phosphate acyltransferase (C18:1)
   H+ + Cis-octadec-11-enoyl-[acyl-carrier protein] (n-C18:1) + Phosphate → Acyl carrier protein + Octadecanoyl-phosphate (n-C18:1)  (cytosol)
   Genes: WP_076533611.1 or (WP_076531917.1 and WP_076533611.1)

50. Acyl-phosphate:glycerol-3-phosphate acyltransferase (C18:1)
   Glycerol 3-phosphate + Octadecanoyl-phosphate (n-C18:1) → 1-octadec-11-enoyl-sn-glycerol 3-phosphate + H+ + Phosphate  (cytosol)
   Genes: WP_076531136.1

51. 1-octadec-7-enoyl-sn-glycerol 3-phosphate O-acyltransferase (n-C18:1), EC 2.3.1.51
   1-octadec-11-enoyl-sn-glycerol 3-phosphate + Cis-octadec-11-enoyl-[acyl-carrier protein] (n-C18:1) → Acyl carrier protein + 1,2-dioctadec-11-enoyl-sn-glycerol 3-phosphate  (cytosol)
   Genes: WP_076535275.1

52. CDP-diacylglycerol synthetase (n-C18:1), EC 2.7.7.41
   CTP + H+ + 1,2-dioctadec-11-enoyl-sn-glycerol 3-phosphate → CDP-1,2-dioctadec-11-enoylglycerol + Diphosphate  (cytosol)
   Genes: WP_076530134.1 or WP_076535159.1

53. Phosphatidylglycerol synthase (n-C18:1), EC 2.7.8.5
   CDP-1,2-dioctadec-11-enoylglycerol + Glycerol 3-phosphate → CMP + H+ + Phosphatidylglycerophosphate (dioctadec-11-enoyl, n-C18:1)  (cytosol)
   Genes: WP_076531097.1

54. Phosphatidylglycerol phosphate phosphatase (n-C18:1), EC 3.1.3.27
   H2O + Phosphatidylglycerophosphate (dioctadec-11-enoyl, n-C18:1) → Phosphatidylglycerol (dioctadec-11-enoyl, n-C18:1) + Phosphate  (cytosol)
   Genes: WP_076533015.1

55. Lysophospholipase L2 (2-acylglycerophosphoethanolamine, n-C12:0)
   2-Acyl-sn-glycero-3-phosphoethanolamine (n-C12:0) + H2O → Dodecanoate (n-C12:0) + Sn-Glycero-3-phosphoethanolamine + H+  (cytosol)
   Genes: WP_076534891.1

56. Glycerophosphodiester phosphodiesterase (Glycerophosphoethanolamine), EC 3.1.4.46
   Sn-Glycero-3-phosphoethanolamine + H2O → Ethanolamine + Glycerol 3-phosphate + H+  (cytosol)
   Genes: WP_076530951.1

57. Glycerol-3-phosphate acyltransferase (C12:0), EC 2.3.1.15
   Dodecanoyl-ACP (n-C12:0ACP) + Glycerol 3-phosphate → 1-dodecanoyl-sn-glycerol 3-phosphate + Acyl carrier protein  (cytosol)
   Genes: WP_076530744.1

58. Glycerol-3-phosphate acyltransferase (C16:0), EC 2.3.1.15
   Glycerol 3-phosphate + Palmitoyl-ACP (n-C16:0ACP) → 1-hexadecanoyl-sn-glycerol 3-phosphate + Acyl carrier protein  (cytosol)
   Genes: WP_076530744.1

59. Glycerol-3-phosphate acyltransferase (C16:1), EC 2.3.1.15
   Glycerol 3-phosphate + Cis-hexadec-9-enoyl-[acyl-carrier protein] (n-C16:1) → 1-hexadec-9-enoyl-sn-glycerol 3-phosphate + Acyl carrier protein  (cytosol)
   Genes: WP_076530744.1

60. Glycerol-3-phosphate acyltransferase (C18:0), EC 2.3.1.15
   Glycerol 3-phosphate + Octadecanoyl-ACP (n-C18:0ACP) → 1-octadecanoyl-sn-glycerol 3-phosphate + Acyl carrier protein  (cytosol)
   Genes: WP_076530744.1

61. Glycerol-3-phosphate acyltransferase (C18:1), EC 2.3.1.15
   Glycerol 3-phosphate + Cis-octadec-11-enoyl-[acyl-carrier protein] (n-C18:1) → 1-octadec-11-enoyl-sn-glycerol 3-phosphate + Acyl carrier protein  (cytosol)
   Genes: WP_076530744.1

62. Glycerol-3-phosphate dehydrogenase (NAD), EC 1.1.1.94
   Glycerol 3-phosphate + Nicotinamide adenine dinucleotide ⇌ Dihydroxyacetone phosphate + H+ + Nicotinamide adenine dinucleotide - reduced  (cytosol)
   Genes: WP_076531329.1 or WP_076533140.1

63. Glycerol-3-phosphate dehydrogenase (NADP), EC 1.1.1.94
   Dihydroxyacetone phosphate + H+ + Nicotinamide adenine dinucleotide phosphate - reduced → Glycerol 3-phosphate + Nicotinamide adenine dinucleotide phosphate  (cytosol)
   Genes: WP_076531329.1

64. Lysophospholipase L2 (2-acylglycerophosphoglycerol, n-C14:1)
   2-Acyl-sn-glycero-3-phosphoglycerol (n-C14:1) + H2O → Glycerophosphoglycerol + H+ + Tetradecenoate (n-C14:1)  (cytosol)
   Genes: WP_076534891.1

65. Glycerophosphodiester phosphodiesterase (Glycerophosphoglycerol), EC 3.1.4.46
   Glycerophosphoglycerol + H2O → Glycerol + Glycerol 3-phosphate + H+  (cytosol)
   Genes: WP_076530951.1

66. Phosphatidylglycerol phosphate phosphatase (periplasm, n-C14:0), EC 3.1.3.27
   H2O + Phosphatidylglycerophosphate (didodecanoyl, n-C12:0) → Phosphatidylglycerol (didodecanoyl, n-C12:0) + Phosphate  (periplasm)
   Genes: WP_076533015.1

67. Cardiolipin synthase (periplasmic, n-C12:0)
   2 Phosphatidylglycerol (didodecanoyl, n-C12:0) ⇌ Cardiolipin (tetradodecanoyl, n-C12:0) + Glycerol  (periplasm)
   Genes: WP_076534115.1 or WP_076535594.1 or WP_083687048.1

68. Cardiolipin hydrolase (periplasm, n-C12:0)
   Cardiolipin (tetradodecanoyl, n-C12:0) + H2O → H+ + 1,2-didodecanoyl-sn-glycerol 3-phosphate + Phosphatidylglycerol (didodecanoyl, n-C12:0)  (periplasm)

69. Phospholipase A2 (phosphatidate, n-C12:0) (periplasm), EC 3.1.1.4
   H2O + 1,2-didodecanoyl-sn-glycerol 3-phosphate → 1-dodecanoyl-sn-glycerol 3-phosphate + Dodecanoate (n-C12:0) + H+  (periplasm)

70. Lysophospholipase L1 (2-acylglycerophosphotidate, n-C12:0) (periplasm), EC 3.1.1.5
   1-dodecanoyl-sn-glycerol 3-phosphate + H2O → Dodecanoate (n-C12:0) + Glycerol 3-phosphate + H+  (periplasm)
   Genes: WP_083687059.1

71. Cardiolipin synthase (periplasmic, n-C14:0)
   2 Phosphatidylglycerol (ditetradecanoyl, n-C14:0) ⇌ Cardiolipin (tetratetradecanoyl, n-C14:0) + Glycerol  (periplasm)
   Genes: WP_076534115.1 or WP_083687048.1

72. Cardiolipin hydrolase (periplasm, n-C14:0)
   Cardiolipin (tetratetradecanoyl, n-C14:0) + H2O → H+ + 1,2-ditetradecanoyl-sn-glycerol 3-phosphate + Phosphatidylglycerol (ditetradecanoyl, n-C14:0)  (periplasm)

73. Phospholipase A2 (phosphatidate, n-C14:0) (periplasm), EC 3.1.1.4
   H2O + 1,2-ditetradecanoyl-sn-glycerol 3-phosphate → 1-tetradecanoyl-sn-glycerol 3-phosphate + H+ + Tetradecanoate (n-C14:0)  (periplasm)

74. Lysophospholipase L1 (2-acylglycerophosphotidate, n-C14:0) (periplasm), EC 3.1.1.5
   1-tetradecanoyl-sn-glycerol 3-phosphate + H2O → Glycerol 3-phosphate + H+ + Tetradecanoate (n-C14:0)  (periplasm)
   Genes: WP_083687059.1

75. Cardiolipin synthase (periplasmic, n-C14:1)
   2 Phosphatidylglycerol (ditetradec-7-enoyl, n-C14:1) ⇌ Cardiolipin (tetratetradec-7-enoyl, n-C14:1) + Glycerol  (periplasm)
   Genes: WP_076534115.1 or WP_083687048.1

76. Cardiolipin hydrolase (periplasm, n-C14:1)
   Cardiolipin (tetratetradec-7-enoyl, n-C14:1) + H2O → H+ + 1,2-ditetradec-7-enoyl-sn-glycerol 3-phosphate + Phosphatidylglycerol (ditetradec-7-enoyl, n-C14:1)  (periplasm)

77. Phospholipase A2 (phosphatidate, n-C14:1) (periplasm), EC 3.1.1.4
   H2O + 1,2-ditetradec-7-enoyl-sn-glycerol 3-phosphate → 1-tetradec-7-enoyl-sn-glycerol 3-phosphate + H+ + Tetradecenoate (n-C14:1)  (periplasm)

78. Lysophospholipase L1 (2-acylglycerophosphotidate, n-C14:1) (periplasm), EC 3.1.1.5
   1-tetradec-7-enoyl-sn-glycerol 3-phosphate + H2O → Glycerol 3-phosphate + H+ + Tetradecenoate (n-C14:1)  (periplasm)
   Genes: WP_083687059.1

79. Phospholipase A1 (phosphatidylglycerol, n-C14:1) (periplasm)
   H2O + Phosphatidylglycerol (ditetradec-7-enoyl, n-C14:1) → 2-Acyl-sn-glycero-3-phosphoglycerol (n-C14:1) + H+ + Tetradecenoate (n-C14:1)  (periplasm)

80. Cardiolipin synthase (periplasmic, n-C16:0)
   2 Phosphatidylglycerol (dihexadecanoyl, n-C16:0) ⇌ Cardiolipin (tetrahexadecanoyl, n-C16:0) + Glycerol  (periplasm)
   Genes: WP_076534115.1 or WP_076535594.1 or WP_083687048.1

81. Cardiolipin hydrolase (periplasm, n-C16:0)
   Cardiolipin (tetrahexadecanoyl, n-C16:0) + H2O → H+ + 1,2-dihexadecanoyl-sn-glycerol 3-phosphate + Phosphatidylglycerol (dihexadecanoyl, n-C16:0)  (periplasm)

82. Phospholipase A2 (phosphatidate, n-C16:0) (periplasm), EC 3.1.1.4
   H2O + 1,2-dihexadecanoyl-sn-glycerol 3-phosphate → 1-hexadecanoyl-sn-glycerol 3-phosphate + H+ + Hexadecanoate (n-C16:0)  (periplasm)

83. Lysophospholipase L1 (2-acylglycerophosphotidate, n-C16:0) (periplasm), EC 3.1.1.5
   1-hexadecanoyl-sn-glycerol 3-phosphate + H2O → Glycerol 3-phosphate + H+ + Hexadecanoate (n-C16:0)  (periplasm)
   Genes: WP_083687059.1

84. Cardiolipin synthase (periplasmic, n-C16:1)
   2 Phosphatidylglycerol (dihexadec-9-enoyl, n-C16:1) ⇌ Cardiolipin (tetrahexadec-9-enoyl, n-C16:1) + Glycerol  (periplasm)
   Genes: WP_076534115.1 or WP_076535594.1 or WP_083687048.1

85. Cardiolipin hydrolase (periplasm, n-C16:1)
   Cardiolipin (tetrahexadec-9-enoyl, n-C16:1) + H2O → H+ + 1,2-dihexadec-9-enoyl-sn-glycerol 3-phosphate + Phosphatidylglycerol (dihexadec-9-enoyl, n-C16:1)  (periplasm)

86. Phospholipase A2 (phosphatidate, n-C16:1) (periplasm)
   H2O + 1,2-dihexadec-9-enoyl-sn-glycerol 3-phosphate → 1-hexadec-9-enoyl-sn-glycerol 3-phosphate + H+ + Hexadecenoate (n-C16:1)  (periplasm)

87. Lysophospholipase L1 (2-acylglycerophosphotidate, n-C16:1) (periplasm)
   1-hexadec-9-enoyl-sn-glycerol 3-phosphate + H2O → Glycerol 3-phosphate + H+ + Hexadecenoate (n-C16:1)  (periplasm)
   Genes: WP_083687059.1

88. Cardiolipin synthase (periplasmic, n-C18:0)
   2 Phosphatidylglycerol (dioctadecanoyl, n-C18:0) ⇌ Cardiolipin (tetraoctadecanoyl, n-C18:0) + Glycerol  (periplasm)
   Genes: WP_076534115.1 or WP_076535594.1 or WP_083687048.1

89. Cardiolipin hydrolase (periplasm, n-C18:0)
   Cardiolipin (tetraoctadecanoyl, n-C18:0) + H2O → H+ + 1,2-dioctadecanoyl-sn-glycerol 3-phosphate + Phosphatidylglycerol (dioctadecanoyl, n-C18:0)  (periplasm)

90. Phospholipase A2 (phosphatidate, n-C18:0) (periplasm), EC 3.1.1.4
   H2O + 1,2-dioctadecanoyl-sn-glycerol 3-phosphate → 1-octadecanoyl-sn-glycerol 3-phosphate + H+ + Octadecanoate (n-C18:0)  (periplasm)

91. Lysophospholipase L1 (2-acylglycerophosphotidate, n-C18:0) (periplasm), EC 3.1.1.5
   1-octadecanoyl-sn-glycerol 3-phosphate + H2O → Glycerol 3-phosphate + H+ + Octadecanoate (n-C18:0)  (periplasm)
   Genes: WP_083687059.1

92. Cardiolipin synthase (periplasmic, n-C18:1)
   2 Phosphatidylglycerol (dioctadec-11-enoyl, n-C18:1) ⇌ Cardiolipin (tetraoctadec-11-enoyl, n-C18:1) + Glycerol  (periplasm)
   Genes: WP_076534115.1 or WP_076535594.1 or WP_083687048.1

93. Cardiolipin hydrolase (periplasm, n-C18:1)
   Cardiolipin (tetraoctadec-11-enoyl, n-C18:1) + H2O → H+ + 1,2-dioctadec-11-enoyl-sn-glycerol 3-phosphate + Phosphatidylglycerol (dioctadec-11-enoyl, n-C18:1)  (periplasm)

94. Phospholipase A2 (phosphatidate, n-C18:1) (periplasm)
   H2O + 1,2-dioctadec-11-enoyl-sn-glycerol 3-phosphate → 1-octadec-11-enoyl-sn-glycerol 3-phosphate + H+ + Octadecenoate (n-C18:1)  (periplasm)

95. Lysophospholipase L1 (2-acylglycerophosphotidate, n-C18:1) (periplasm)
   1-octadec-11-enoyl-sn-glycerol 3-phosphate + H2O → Glycerol 3-phosphate + H+ + Octadecenoate (n-C18:1)  (periplasm)
   Genes: WP_083687059.1

96. Phosphatidylglycerol phosphate phosphatase (periplasm, n-C14:0)
   H2O + Phosphatidylglycerophosphate (ditetradecanoyl, n-C14:0) → Phosphatidylglycerol (ditetradecanoyl, n-C14:0) + Phosphate  (periplasm)

97. Phosphatidylglycerol phosphate phosphatase (periplasm, n-C14:1)
   H2O + Phosphatidylglycerophosphate (ditetradec-7-enoyl, n-C14:1) → Phosphatidylglycerol (ditetradec-7-enoyl, n-C14:1) + Phosphate  (periplasm)

98. Phosphatidylglycerol phosphate phosphatase (periplasm, n-C16:0), EC 3.1.3.27
   H2O + Phosphatidylglycerophosphate (dihexadecanoyl, n-C16:0) → Phosphatidylglycerol (dihexadecanoyl, n-C16:0) + Phosphate  (periplasm)
   Genes: WP_076533015.1

99. Phosphatidylglycerol phosphate phosphatase (periplasm, n-C16:1), EC 3.1.3.27
   H2O + Phosphatidylglycerophosphate (dihexadec-9-enoyl, n-C16:1) → Phosphatidylglycerol (dihexadec-9-enoyl, n-C16:1) + Phosphate  (periplasm)
   Genes: WP_076533015.1

100. Phosphatidylglycerol phosphate phosphatase (periplasm, n-C18:0), EC 3.1.3.27
   H2O + Phosphatidylglycerophosphate (dioctadecanoyl, n-C18:0) → Phosphatidylglycerol (dioctadecanoyl, n-C18:0) + Phosphate  (periplasm)
   Genes: WP_076533015.1

101. Phosphatidylglycerol phosphate phosphatase (periplasm, n-C18:1), EC 3.1.3.27
   H2O + Phosphatidylglycerophosphate (dioctadec-11-enoyl, n-C18:1) → Phosphatidylglycerol (dioctadec-11-enoyl, n-C18:1) + Phosphate  (periplasm)
   Genes: WP_076533015.1

102. Phospholipase A1 (phosphatidylethanolamine, n-C12:0) (periplasm)
   H2O + Phosphatidylethanolamine (didodecanoyl, n-C12:0) → 2-Acyl-sn-glycero-3-phosphoethanolamine (n-C12:0) + Dodecanoate (n-C12:0) + H+  (periplasm)

103. Phospholipase A1 (phosphatidylethanolamine, n-C14:0) (periplasm)
   H2O + Phosphatidylethanolamine (ditetradecanoyl, n-C14:0) → 2-Acyl-sn-glycero-3-phosphoethanolamine (n-C14:0) + H+ + Tetradecanoate (n-C14:0)  (periplasm)

104. Phospholipase A1 (phosphatidylethanolamine, n-C16:1) (periplasm)
   H2O + Phosphatidylethanolamine (dihexadec-9enoyl, n-C16:1) → 2-Acyl-sn-glycero-3-phosphoethanolamine (n-C16:1) + H+ + Hexadecenoate (n-C16:1)  (periplasm)

105. Phospholipase A1 (phosphatidylethanolamine, n-C18:1) (periplasm)
   H2O + Phosphatidylethanolamine (dioctadec-11-enoyl, n-C18:1) → 2-Acyl-sn-glycero-3-phosphoethanolamine (n-C18:1) + H+ + Octadecenoate (n-C18:1)  (periplasm)

106. Phospholipase A2 (phosphatidylethanolamine, n-C14:1) (periplasm)
   H2O + Phosphatidylethanolamine (ditetradec-7-enoyl, n-C14:1) → 1-Acyl-sn-glycero-3-phosphoethanolamine (n-C14:1) + H+ + Tetradecenoate (n-C14:1)  (periplasm)

107. Lysophospholipase L1 (2-acylglycerophosphoethanolamine, n-C14:1) (periplasm)
   1-Acyl-sn-glycero-3-phosphoethanolamine (n-C14:1) + H2O → Sn-Glycero-3-phosphoethanolamine + H+ + Tetradecenoate (n-C14:1)  (periplasm)
   Genes: WP_083687059.1

108. Phospholipase A2 (phosphatidylethanolamine, n-C16:0) (periplasm)
   H2O + Phosphatidylethanolamine (dihexadecanoyl, n-C16:0) → 1-Acyl-sn-glycero-3-phosphoethanolamine (n-C16:0) + H+ + Hexadecanoate (n-C16:0)  (periplasm)

109. Lysophospholipase L1 (2-acylglycerophosphoethanolamine, n-C16:0) (periplasm)
   1-Acyl-sn-glycero-3-phosphoethanolamine (n-C16:0) + H2O → Sn-Glycero-3-phosphoethanolamine + H+ + Hexadecanoate (n-C16:0)  (periplasm)
   Genes: WP_083687059.1

110. Phospholipase A2 (phosphatidylethanolamine, n-C18:0) (periplasm)
   H2O + Phosphatidylethanolamine (dioctadecanoyl, n-C18:0) → 1-Acyl-sn-glycero-3-phosphoethanolamine (n-C18:0) + H+ + Octadecanoate (n-C18:0)  (periplasm)

111. Lysophospholipase L1 (2-acylglycerophosphoethanolamine, n-C18:0) (periplasm)
   1-Acyl-sn-glycero-3-phosphoethanolamine (n-C18:0) + H2O → Sn-Glycero-3-phosphoethanolamine + H+ + Octadecanoate (n-C18:0)  (periplasm)
   Genes: WP_083687059.1